A KEGG organism pathway
Organism: Pseudomonas lurida (Prokaryotes > Bacteria > other Gammaproteobacteria > Pseudomonas)
The steps and any description are KEGG's general ones. This genome's genes are matched to them by orthology.

Interactions and regulation (reference wiring, genes placed by orthology):
A7318_08670 [iscS]/A7318_21970 [iscS] activates A7318_02510 [TST]/A7318_25630 [TST].
A7318_08670 [iscS]/A7318_21970 [iscS] activates A7318_06460 [tusA]/A7318_06880 [tusA].
A7318_06460 [tusA]/A7318_06880 [tusA] activates A7318_15615 [tusD].
A7318_15615 [tusD] activates A7318_15610 [tusC] and A7318_15600 [tusE].
A7318_15600 [tusE] activates A7318_15505 [mnmA] by binding.
A7318_04315 [moaD] binds A7318_02825 [moeB]/A7318_19820 [moeZR].
A7318_04315 [moaD] activates A7318_04320 [MOCS2B].
A7318_08670 [iscS]/A7318_21970 [iscS] activates A7318_02825 [moeB]/A7318_19820 [moeZR].
A7318_15605 [tusB] activates A7318_15610 [tusC].
A7318_08670 [iscS]/A7318_21970 [iscS] activates A7318_01025 [thiI].

Genes:
A7318_08670: class V aminotransferase [K04487; EC 2.8.1.7]
A7318_21970: cysteine desulfurase IscS [K04487; EC 2.8.1.7]
A7318_02510: thiosulfate sulfurtransferase [K01011; EC 2.8.1.1, 2.8.1.2]
A7318_25630: 3-mercaptopyruvate sulfurtransferase [K01011; EC 2.8.1.1, 2.8.1.2]
A7318_06460: response regulator SirA [K04085; EC 2.8.1.-]
A7318_06880: tRNA 2-thiouridine(34) synthase TusA [K04085; EC 2.8.1.-]
A7318_15605: sulfur relay protein DsrH [K07237]
A7318_15610: tRNA 2-thiouridine(34) synthase TusC [K07236]
A7318_15615: tRNA 2-thiouridine(34) synthase TusD [K07235; EC 2.8.1.-]
A7318_15600: sulfur relay protein TusE [K11179; EC 2.8.1.-]
A7318_15505: tRNA 2-thiouridine(34) synthase MnmA [K00566; EC 2.8.1.13]
A7318_04320: molybdenum cofactor biosynthesis protein MoaE [K03635; EC 2.8.1.12]
A7318_20335: radical SAM protein [K03639; EC 4.1.99.22]
A7318_04315: molybdopterin synthase sulfur carrier subunit [K03636]
A7318_02825: molybdopterin-synthase adenylyltransferase MoeB [K21029; EC 2.7.7.80]
A7318_19820: sulfurylase [K21147; EC 2.7.7.80, 2.7.7.-, 2.8.1.11, 2.8.1.-]
A7318_04310: molybdenum cofactor biosynthesis protein C [K03637; EC 4.6.1.17]
A7318_07790: molybdenum cofactor biosynthesis protein B [K03638; EC 2.7.7.75]
A7318_01025: tRNA 4-thiouridine(8) synthase ThiI [K03151; EC 2.8.1.4]
A7318_25575: thiamine biosynthesis protein ThiS [K03154]

The pathway described above: Sulfur relay system - Pseudomonas lurida
KEGG pathway pfx04122
Class: Genetic Information Processing > Folding, sorting and degradation
